cis-vaccenate biosynthesis

Organism: Hordeum vulgare subsp. vulgare
Source: BarleyCyc enzyme list, placed on PMN pathways by enzyme name (computationally predicted pathway/genome database)

Identifier: PWY-5973
Synonyms: cis vaccenic acid acid biosynthesis
Pathway class: Unsaturated Fatty Acid Biosynthesis
Linked pathways: a palmitoleoyl-[acp] -> palmitoleate biosynthesis I (from (5Z)-dodec-5-enoate); a cis-vaccenoyl-[acp] -> CDP-diacylglycerol biosynthesis II
Evidence in the reference record: experimental

Summary (from the reference record of this pathway):
The only unsaturated fatty acids found in Escherichia coli, palmitoleate and cis-vaccenate, comprise about one-half the fatty acid content of the organism. The proportion of unsaturated fatty acids is known to increase in Escherichia coli with lower growth temperature, a phenomenon found in most organisms that provides a mechanism for adjusting the lipid phase transition of the membrane phospholipids to differing temperatures. β-ketoacyl-ACP synthase II is the only enzyme that can catalyze the conversion of palmitoleate to cis-vaccenate, and is believed to play a major role in the thermal regulation of fatty acid composition of the membrane phospholipids of Escherichia coli [PMID 6988423]. β-ketoacyl-ACP synthase II is one of three β-ketoacyl-ACP synthases (KAS) in Escherichia coli: β-ketoacyl-ACP synthase I, β-ketoacyl-ACP synthase II and β-ketoacyl-ACP synthase III, encoded by fabB, fabF and fabH, respectively. It has been shown that β-ketoacyl-ACP synthase II is more active at low temperatures (relative to the overall rate of fatty acid synthesis) than at high temperatures [PMID 7002930]. This relative increase results in the production of cis-vaccenate rather than palmitoleate. Furthermore, because the former (but not the later) can be incorporated into both positions of sn-glycerol 3-phosphate, the synthesis of diunsaturated phospholipids occurs and the thermotrophic phase transition of the membrane phospholipids is lowered [PMID 6988423]. Some plant species such as Asclepias syriaca and Dolichandra unguis-cati (Doxantha unguis-cati L.) produce relatively high levels of palmitoleate and cis-vaccenate in their seed oils. The plastidal synthesis of cis-vaccenate from palmitoleate via KASII is thought to be similar to that of the Escherichia coli pathway (in [PMID 20943853]). KAS II enzymes (EC 2.3.1.179) have been characterized in Brassica napus [PMID 11442062] and Spinacia oleracea [PMID 6756317], and a NADH-dependent enoyl-ACP reductase (EC 1.3.1.9) has been characterized in these and several other plant species [PMID 6756317, 1912503, 7075600, 7125663].

Reactions in order:
1. a palmitoleoyl-[acp] + a malonyl-[acp] + H+ => an (11Z)-3-oxooctadec-11-enoyl-[acp] + CO2 + a soluble [acyl-carrier protein] (EC 2.3.1.179; 2.3.1.179-RXN)
   enzyme: 3-oxo-cis-vaccenoyl-[acp] synthase, encoded by HORVU.MOREX.r3.2HG0124990, HORVU.MOREX.r3.4HG0372170
2. an (11Z)-3-oxooctadec-11-enoyl-[acp] + NADPH + H+ => a (3R,11Z)-3-hydroxyoctadec-11-enoyl-[acp] + NADP+ (EC 1.1.1.100; RXN-9556)
   no enzyme is linked to this step in the database
3. a (3R,11Z)-3-hydroxyoctadec-11-enoyl-[acp] => a (2E,11Z)-octadeca-2,11-dienoyl-[acp] + H2O (EC 4.2.1.59; RXN-9557)
   no enzyme is linked to this step in the database
4. a (2E,11Z)-octadeca-2,11-dienoyl-[acp] + NADH + H+ => a cis-vaccenoyl-[acp] + NAD+ (EC 1.3.1.9; RXN-9558)
   no enzyme is linked to this step in the database
5. a cis-vaccenoyl-[acp] + H2O => cis-vaccenate + a soluble [acyl-carrier protein] + H+ (EC 3.1.2.14; RXN-9555; location: periplasm (sensu Gram-negative Bacteria), cytosol)
   no enzyme is linked to this step in the database

Genes (2): HORVU.MOREX.r3.2HG0124990, HORVU.MOREX.r3.4HG0372170
